L-arginine biosynthesis in Adhaeribacter rhizoryzae

Class: Amino-acid biosynthesis. Proteins placed by automatic annotation (unreviewed entries).

Sub-pathway: N(2)-acetyl-L-ornithine from L-glutamate
Step 2 of 4: acetylglutamate kinase (EC 2.7.2.8). Genes: argB (F0145_07485, A0A5M6DJV3)
  N-acetyl-L-glutamate + ATP = N-acetyl-L-glutamyl 5-phosphate + ADP [RHEA:14629]
Step 3 of 4: N-acetyl-gamma-glutamyl-phosphate reductase (EC 1.2.1.38). Genes: argC (F0145_07505, A0A5M6DQP2)
  N-acetyl-L-glutamate 5-semialdehyde + phosphate + NADP(+) = N-acetyl-L-glutamyl 5-phosphate + NADPH + H(+) [RHEA:21588]

Sub-pathway: carbamoyl phosphate from bicarbonate
Step 1 of 1: carbamoyl-phosphate synthase (glutamine-hydrolyzing) (EC 6.3.5.5). Genes: carA (F0145_02145, A0A5M6DPL7)
  hydrogencarbonate + L-glutamine + 2 ATP + H2O = carbamoyl phosphate + L-glutamate + 2 ADP + phosphate + 2 H(+) [RHEA:18633]
  L-glutamine + H2O = L-glutamate + NH4(+) [RHEA:15889]

Sub-pathway: L-arginine from L-ornithine and carbamoyl phosphate
Step 3 of 3: argininosuccinate lyase (EC 4.3.2.1). Genes: argH (F0145_07470, A0A5M6DJP9)
  2-(N(omega)-L-arginino)succinate = fumarate + L-arginine [RHEA:24020]

Not placed at a step:
Member: N-succinylornithine carbamoyltransferase (EC 2.1.3.11). Genes: argF' (F0145_07490, A0A5M6DNF7)
  N(2)-succinyl-L-ornithine + carbamoyl phosphate = N(2)-succinyl-L-citrulline + phosphate + H(+) [RHEA:25884]
Other members. Genes: argG (F0145_07510, A0A5M6DN27)
